TRNA-queuosine biosynthesis in Nocardia arthritidis

Class: tRNA modification. Proteins placed by automatic annotation (unreviewed entries).

Member: tRNA-guanosine(34) preQ1 transglycosylase (EC 2.4.2.29). Genes: tgt (F5544_01260, A0A6G9Y515)
  7-aminomethyl-7-carbaguanine + guanosine(34) in tRNA = 7-aminomethyl-7-carbaguanosine(34) in tRNA + guanine [RHEA:24104]
